Organism: Polyangium spumosum. Proteins placed by automatic annotation (unreviewed entries).

Sub-pathway: CoA from (R)-pantothenate
Step 1 of 5: pantothenate kinase (EC 2.7.1.33). Genes: coaX (GF068_36050, A0A6N7PYL8)
  (R)-pantothenate + ATP = (R)-4'-phosphopantothenate + ADP + H(+) [RHEA:16373]
Step 3 of 5: phosphopantothenoylcysteine decarboxylase (EC 4.1.1.36); phosphopantothenate--cysteine ligase (CTP) (EC 6.3.2.5). Genes: coaBC (GF068_20145, A0A6N7PVV8)
  N-[(R)-4-phosphopantothenoyl]-L-cysteine + H(+) = (R)-4'-phosphopantetheine + CO2 [RHEA:16793]
  (R)-4'-phosphopantothenate + L-cysteine + CTP = N-[(R)-4-phosphopantothenoyl]-L-cysteine + CMP + diphosphate + H(+) [RHEA:19397]
Step 4 of 5: pantetheine-phosphate adenylyltransferase (EC 2.7.7.3). Genes: coaD (GF068_13425, A0A6N7PVT2)
  (R)-4'-phosphopantetheine + ATP + H(+) = 3'-dephospho-CoA + diphosphate [RHEA:19801]
Step 5 of 5: dephospho-CoA kinase (EC 2.7.1.24). Genes: coaE (GF068_01775, A0A6N7PFR0)
  3'-dephospho-CoA + ATP = ADP + CoA + H(+) [RHEA:18245]

Pathway: coenzyme A biosynthesis (cofactor biosynthesis) in Polyangium spumosum.
